AGORA2 Lachnospiraceae nov ERR1022380: Pentose phosphate pathway
Organism: Lachnospiraceae nov ERR1022380
24 reactions and 49 genes.
Reactions are grouped by the subsystem they have in other AGORA2 strains.

reaction | equation | compartment | EC | gene rule | PMID
5DGLCNR: 5-dehydro-D-gluconate reductase | 5-Dehydro-D-gluconate + H+ + NADPH <-> D-gluconate + NADP+ | cytoplasm | 1.1.1.69 | ERR1022380.contigs.RAST.CDS.3755 | -
GNK: gluconokinase | ATP + D-gluconate -> 6-Phospho-D-gluconate + ADP + H+ | cytoplasm | 2.7.1.12 | ERR1022380.contigs.RAST.CDS.3761 | -
GND: Phosphogluconate Dehydrogenase | 6-Phospho-D-gluconate + NADP+ -> CO2 + NADPH + D-ribulose 5-phosphate(2-) | cytoplasm | 1.1.1.351, 1.1.1.44 | ERR1022380.contigs.RAST.CDS.3752 or ERR1022380.contigs.RAST.CDS.4531 | -
RPE: Ribulose 5-Phosphate 3-Epimerase | D-ribulose 5-phosphate(2-) <-> D-xylulose 5-phosphate(2-) | cytoplasm | 5.1.3.1 | ERR1022380.contigs.RAST.CDS.3976 or ERR1022380.contigs.RAST.CDS.3162 | -
TKT1: Transketolase | alpha-D-Ribose 5-phosphate + D-xylulose 5-phosphate(2-) <-> Glyceraldehyde 3-phosphate + Sedoheptulose 7-phosphate | cytoplasm | 2.2.1.1 | ERR1022380.contigs.RAST.CDS.1213 or ERR1022380.contigs.RAST.CDS.3811 or ERR1022380.contigs.RAST.CDS.2550 or ERR1022380.contigs.RAST.CDS.4244 or ERR1022380.contigs.RAST.CDS.3805 or ERR1022380.contigs.RAST.CDS.3806 or ERR1022380.contigs.RAST.CDS.3812 or ERR1022380.contigs.RAST.CDS.2549 or ERR1022380.contigs.RAST.CDS.4243 | -
DRPAr: 2-Deoxy-D-ribose-5-phosphate acetaldehyde-lyase | 2-deoxy-D-ribose 5-phosphate(2-) <-> Acetaldehyde + Glyceraldehyde 3-phosphate | cytoplasm | 4.1.2.4 | ERR1022380.contigs.RAST.CDS.239 | -
EDA_R: 2-dehydro-3-deoxy-D-gluconate-6-phosphate | 2-Dehydro-3-deoxy-D-gluconate 6-phosphate <-> Glyceraldehyde 3-phosphate + Pyruvate | cytoplasm | 4.1.2.14 | ERR1022380.contigs.RAST.CDS.3754 and ERR1022380.contigs.RAST.CDS.3754 | -
TALA: Transaldolase | Glyceraldehyde 3-phosphate + Sedoheptulose 7-phosphate <-> D-Erythrose 4-phosphate + D-Fructose 6-phosphate | cytoplasm | 2.2.1.2 | ERR1022380.contigs.RAST.CDS.3807 or ERR1022380.contigs.RAST.CDS.1400 or ERR1022380.contigs.RAST.CDS.2548 or ERR1022380.contigs.RAST.CDS.1034 | -
FBA3: Sedoheptulose 1,7-bisphosphate D-glyceraldehyde-3-phosphate-lyase | Sedoheptulose 1,7-bisphosphate <-> Dihydroxyacetone phosphate + D-Erythrose 4-phosphate | cytoplasm | 4.1.2.13 | ERR1022380.contigs.RAST.CDS.2776 or ERR1022380.contigs.RAST.CDS.1574 or ERR1022380.contigs.RAST.CDS.236 | -
TKT2: Transketolase | D-Erythrose 4-phosphate + D-xylulose 5-phosphate(2-) <-> D-Fructose 6-phosphate + Glyceraldehyde 3-phosphate | cytoplasm | 2.2.1.1 | ERR1022380.contigs.RAST.CDS.1213 or ERR1022380.contigs.RAST.CDS.3811 or ERR1022380.contigs.RAST.CDS.2550 or ERR1022380.contigs.RAST.CDS.4244 or ERR1022380.contigs.RAST.CDS.3805 or ERR1022380.contigs.RAST.CDS.3806 or ERR1022380.contigs.RAST.CDS.3812 or ERR1022380.contigs.RAST.CDS.2549 or ERR1022380.contigs.RAST.CDS.4243 | -
PFK_3: ATPSedoheptulose 7-phosphate 1-phosphotransferase | ATP + Sedoheptulose 7-phosphate -> ADP + H+ + Sedoheptulose 1,7-bisphosphate | cytoplasm | 2.7.1.11 | ERR1022380.contigs.RAST.CDS.105 or ERR1022380.contigs.RAST.CDS.1743 or ERR1022380.contigs.RAST.CDS.249 or ERR1022380.contigs.RAST.CDS.1788 | -
RPI: Ribose-5-Phosphate Isomerase | alpha-D-Ribose 5-phosphate <-> D-ribulose 5-phosphate(2-) | cytoplasm | 5.3.1.6 | ERR1022380.contigs.RAST.CDS.427 | -
GND2: phosphogluconate dehydrogenase, NAD-dependent | 6-Phospho-D-gluconate + NAD+ -> CO2 + NADH + D-ribulose 5-phosphate(2-) | cytoplasm | - | ERR1022380.contigs.RAST.CDS.4531 or ERR1022380.contigs.RAST.CDS.3752 | -
DRBK: Deoxyribokinase | ATP + 2-deoxy-D-ribose -> 2-deoxy-D-ribose 5-phosphate(2-) + ADP + H+ | cytoplasm | 2.7.1.15 | ERR1022380.contigs.RAST.CDS.3719 or ERR1022380.contigs.RAST.CDS.2698 or ERR1022380.contigs.RAST.CDS.2432 or ERR1022380.contigs.RAST.CDS.383 or ERR1022380.contigs.RAST.CDS.382 | -
r0570: 2-Deoxy-D-Ribose 1-Phosphate 1, 5-Phosphomutase Ec:5.4.2.7 | 2-Deoxy-D-ribose 1-phosphate <-> 2-deoxy-D-ribose 5-phosphate(2-) | cytoplasm | 5.4.2.7 | ERR1022380.contigs.RAST.CDS.238 | -
G6PBDH: beta-D-Glucose-6-phosphateNADP+ 1-oxoreductase | beta-D-glucose 6-phosphate + NADP+ <-> 6-phospho-D-glucono-1,5-lactone + H+ + NADPH | cytoplasm | 1.1.1.49 | ERR1022380.contigs.RAST.CDS.4530 | -
PGL: 6-Phosphogluconolactonase | 6-phospho-D-glucono-1,5-lactone + H2O -> 6-Phospho-D-gluconate + H+ | cytoplasm | 3.1.1.31 | ERR1022380.contigs.RAST.CDS.4545 or ERR1022380.contigs.RAST.CDS.962 or ERR1022380.contigs.RAST.CDS.4532 | -
G6PDH2: glucose 6-phosphate dehydrogenase | D-Glucose 6-phosphate + NADP+ -> 6-phospho-D-glucono-1,5-lactone + H+ + NADPH | cytoplasm | - | ERR1022380.contigs.RAST.CDS.4530 | -
PPM: Phosphopentomutase | alpha-D-Ribose 1-phosphate <-> alpha-D-Ribose 5-phosphate | cytoplasm | 5.4.2.-, 5.4.2.2, 5.4.2.7 | ERR1022380.contigs.RAST.CDS.238 | -
PRPPS: Phosphoribosylpyrophosphate Synthetase | ATP + alpha-D-Ribose 5-phosphate <-> AMP + H+ + 5-Phospho-alpha-D-ribose 1-diphosphate | cytoplasm | 2.7.6.1 | ERR1022380.contigs.RAST.CDS.1425 or ERR1022380.contigs.RAST.CDS.3792 | -
RBK: Ribokinase | ATP + D-ribose -> ADP + H+ + alpha-D-Ribose 5-phosphate | cytoplasm | 2.7.1.15 | ERR1022380.contigs.RAST.CDS.382 or ERR1022380.contigs.RAST.CDS.383 or ERR1022380.contigs.RAST.CDS.3719 or ERR1022380.contigs.RAST.CDS.2432 or ERR1022380.contigs.RAST.CDS.2698 | -
RBK_D: D-Ribulokinase | ATP + D-ribulose -> ADP + H+ + D-ribulose 5-phosphate(2-) | cytoplasm | 2.7.1.47 | ERR1022380.contigs.RAST.CDS.2546 or ERR1022380.contigs.RAST.CDS.1695 or ERR1022380.contigs.RAST.CDS.3159 | -
RBK_L1: L-ribulokinase (L-ribulose) | ATP + L-Ribulose -> ADP + H+ + L-Ribulose 5-phosphate | cytoplasm | 2.7.1.16 | ERR1022380.contigs.RAST.CDS.3159 or ERR1022380.contigs.RAST.CDS.1695 or ERR1022380.contigs.RAST.CDS.2546 | -
XYLK: Xylulokinase | ATP + D-xylulose -> ADP + H+ + D-xylulose 5-phosphate(2-) | cytoplasm | 2.7.1.17 | ERR1022380.contigs.RAST.CDS.568 or ERR1022380.contigs.RAST.CDS.1087 or ERR1022380.contigs.RAST.CDS.566 or ERR1022380.contigs.RAST.CDS.2861 or ERR1022380.contigs.RAST.CDS.2120 | -

Genes: ERR1022380.contigs.RAST.CDS.3755, ERR1022380.contigs.RAST.CDS.3719, ERR1022380.contigs.RAST.CDS.2698, ERR1022380.contigs.RAST.CDS.2432, ERR1022380.contigs.RAST.CDS.383, ERR1022380.contigs.RAST.CDS.382, ERR1022380.contigs.RAST.CDS.239, ERR1022380.contigs.RAST.CDS.3754, ERR1022380.contigs.RAST.CDS.2776, ERR1022380.contigs.RAST.CDS.1574, ERR1022380.contigs.RAST.CDS.236, ERR1022380.contigs.RAST.CDS.4530, ERR1022380.contigs.RAST.CDS.3752, ERR1022380.contigs.RAST.CDS.4531, ERR1022380.contigs.RAST.CDS.3761, ERR1022380.contigs.RAST.CDS.105, ERR1022380.contigs.RAST.CDS.1743, ERR1022380.contigs.RAST.CDS.249, ERR1022380.contigs.RAST.CDS.1788, ERR1022380.contigs.RAST.CDS.4545, ERR1022380.contigs.RAST.CDS.962, ERR1022380.contigs.RAST.CDS.4532, ERR1022380.contigs.RAST.CDS.238, ERR1022380.contigs.RAST.CDS.1425, ERR1022380.contigs.RAST.CDS.3792, ERR1022380.contigs.RAST.CDS.2546, ERR1022380.contigs.RAST.CDS.1695, ERR1022380.contigs.RAST.CDS.3159, ERR1022380.contigs.RAST.CDS.3976, ERR1022380.contigs.RAST.CDS.3162, ERR1022380.contigs.RAST.CDS.427, ERR1022380.contigs.RAST.CDS.3807, ERR1022380.contigs.RAST.CDS.1400, ERR1022380.contigs.RAST.CDS.2548, ERR1022380.contigs.RAST.CDS.1034, ERR1022380.contigs.RAST.CDS.1213, ERR1022380.contigs.RAST.CDS.3811, ERR1022380.contigs.RAST.CDS.2550, ERR1022380.contigs.RAST.CDS.4244, ERR1022380.contigs.RAST.CDS.3805, ERR1022380.contigs.RAST.CDS.3806, ERR1022380.contigs.RAST.CDS.3812, ERR1022380.contigs.RAST.CDS.2549, ERR1022380.contigs.RAST.CDS.4243, ERR1022380.contigs.RAST.CDS.568, ERR1022380.contigs.RAST.CDS.1087, ERR1022380.contigs.RAST.CDS.566, ERR1022380.contigs.RAST.CDS.2861, ERR1022380.contigs.RAST.CDS.2120